Organism: Herminiimonas arsenicoxydans. Proteins placed by automatic annotation (unreviewed entries).

Sub-pathway: dinitrogen from nitrate
Step 2 of 4: nitrite reductase (NO-forming) (EC 1.7.2.1). Genes: HEAR3245 (A4GA15)
  nitric oxide + Fe(III)-[cytochrome c] + H2O = Fe(II)-[cytochrome c] + nitrite + 2 H(+) [RHEA:15233]

Pathway: nitrate reduction (denitrification) (nitrogen metabolism) in Herminiimonas arsenicoxydans.
